Pathway: RNA polymerase - Pseudomonas lurida
KEGG pathway pfx03020
Organism: Pseudomonas lurida (Prokaryotes > Bacteria > other Gammaproteobacteria > Pseudomonas)
Genes are placed on KEGG's reference pathway by orthology. The organism may not use every step.
Class: Genetic Information Processing > Transcription

## Genes
* A7318_23505: DNA-directed RNA polymerase subunit beta [K03043; EC 2.7.7.6]
* A7318_23510: DNA-directed RNA polymerase subunit beta' [K03046; EC 2.7.7.6]
* A7318_23660: DNA-directed RNA polymerase subunit alpha [K03040; EC 2.7.7.6]
* A7318_26660: DNA-directed RNA polymerase subunit omega [K03060; EC 2.7.7.6]
